L-isoleucine biosynthesis in Methylovirgula ligni

Class: Amino-acid biosynthesis. Proteins placed by automatic annotation (unreviewed entries).

Sub-pathway: 2-oxobutanoate from pyruvate
Step 1 of 3: (R)-citramalate synthase (EC 2.3.3.21). Genes: DES32_1688 (A0A3D9YZG8)
  pyruvate + acetyl-CoA + H2O = (3R)-citramalate + CoA + H(+) [RHEA:19045]

Sub-pathway: L-isoleucine from 2-oxobutanoate
Step 1 of 4: acetolactate synthase (EC 2.2.1.6). Genes: DES32_0459 (A0A3D9Z4R7), DES32_0458 (A0A3D9Z6S6)
  2 pyruvate + H(+) = (2S)-2-acetolactate + CO2 [RHEA:25249]
Step 2 of 4: ketol-acid reductoisomerase (NADP(+)) (EC 1.1.1.86); ketol-acid reductoisomerase [NAD(P)(+)] (EC 1.1.1.383). Genes: ilvC (DES32_0456, A0A3D9Z274)
  (2R)-2,3-dihydroxy-3-methylbutanoate + NADP(+) = (2S)-2-acetolactate + NADPH + H(+) [RHEA:22068]
  (2R,3R)-2,3-dihydroxy-3-methylpentanoate + NADP(+) = (S)-2-ethyl-2-hydroxy-3-oxobutanoate + NADPH + H(+) [RHEA:13493]
Step 3 of 4: dihydroxy-acid dehydratase (EC 4.2.1.9). Genes: ilvD (DES32_0054, A0A3D9ZBJ6)
  (2R,3R)-2,3-dihydroxy-3-methylpentanoate = (S)-3-methyl-2-oxopentanoate + H2O [RHEA:27694]
  (2R)-2,3-dihydroxy-3-methylbutanoate = 3-methyl-2-oxobutanoate + H2O [RHEA:24809]
Step 4 of 4: branched-chain-amino-acid transaminase (EC 2.6.1.42). Genes: ilvE (DES32_0504, A0A3D9Z383)
  L-leucine + 2-oxoglutarate = 4-methyl-2-oxopentanoate + L-glutamate [RHEA:18321]
  L-valine + 2-oxoglutarate = 3-methyl-2-oxobutanoate + L-glutamate [RHEA:24813]
  L-isoleucine + 2-oxoglutarate = (S)-3-methyl-2-oxopentanoate + L-glutamate [RHEA:24801]
